EMBL GEMs Neisseria animaloris DSM 21642: Pentose phosphate pathway
Organism: Neisseria animaloris DSM 21642
14 reactions and 10 genes.
The model file names no subsystems; reactions are grouped by the subsystem or pathway that their identifiers have in BiGG, VMH, KEGG or MetaCyc, so a group may be only a fragment of its pathway.

- D-Glucose 6-phosphate + NADP+ ⇌ 6-phospho-D-glucono-1,5-lactone + H+ + NADPH in the cytosol. Glucose 6-phosphate dehydrogenase (EC 1.1.1.49), encoded by WP_085389457.1.
- 6-phospho-D-glucono-1,5-lactone + H2O → 6-Phospho-D-gluconate + H+ in the cytosol. 6-phosphogluconolactonase (EC 3.1.1.31), encoded by WP_085389458.1.
- 6-Phospho-D-gluconate → 2-Dehydro-3-deoxy-D-gluconate 6-phosphate + H2O in the cytosol. 6-phosphogluconate dehydratase (EC 4.2.1.12), encoded by WP_085389456.1.
- 2-Dehydro-3-deoxy-D-gluconate 6-phosphate → Glyceraldehyde 3-phosphate + Pyruvate in the cytosol. 2-dehydro-3-deoxy-phosphogluconate aldolase (EC 4.1.2.55), encoded by WP_085389455.1.
- Glyceraldehyde 3-phosphate + Sedoheptulose 7-phosphate ⇌ D-Erythrose 4-phosphate + D-Fructose 6-phosphate in the cytosol. Transaldolase (EC 2.2.1.2), encoded by WP_085389179.1.
- Sedoheptulose 1,7-bisphosphate ⇌ Dihydroxyacetone phosphate + D-Erythrose 4-phosphate in the cytosol. Sedoheptulose 1,7-bisphosphate D-glyceraldehyde-3-phosphate-lyase (EC 4.1.2.13), no gene assigned.
- D-Erythrose 4-phosphate + D-Xylulose 5-phosphate ⇌ D-Fructose 6-phosphate + Glyceraldehyde 3-phosphate in the cytosol. Transketolase (EC 2.2.1.1), encoded by WP_085389333.1.
- Alpha-D-Ribose 5-phosphate + D-Xylulose 5-phosphate ⇌ Glyceraldehyde 3-phosphate + Sedoheptulose 7-phosphate in the cytosol. Transketolase (EC 2.2.1.1), encoded by WP_085389333.1.
- ATP + Sedoheptulose 7-phosphate → ADP + H+ + Sedoheptulose 1,7-bisphosphate in the cytosol. Phosphofructokinase (s7p) (EC 2.7.1.11), no gene assigned.
- 6-Phospho-D-gluconate + NADP+ → CO2 + NADPH + D-Ribulose 5-phosphate in the cytosol. Phosphogluconate dehydrogenase (EC 1.1.1.44), encoded by WP_085389958.1.
- D-Ribulose 5-phosphate ⇌ D-Xylulose 5-phosphate in the cytosol. Ribulose 5-phosphate 3-epimerase (EC 5.1.3.1), encoded by WP_085389669.1.
- Alpha-D-Ribose 5-phosphate ⇌ D-Ribulose 5-phosphate in the cytosol. Ribose-5-phosphate isomerase (EC 5.3.1.6), encoded by WP_085389501.1.
- D-Glucose 6-phosphate ⇌ Beta D glucose 6 phosphate in the cytosol. Glucose 6 phosphate isomerase (EC 5.3.1.9), encoded by WP_085389173.1.
- NADP+ + Beta D glucose 6 phosphate → 6-phospho-D-glucono-1,5-lactone + H+ + NADPH in the cytosol. Beta-D-Glucose-6-phosphate NADP+ 1-oxoreductase (EC 1.1.1.49), encoded by WP_085389457.1.